Organism: Zea mays

Ligands in cell-cell communication lists:
- A0A3L6EMC7: listed by PlantPhoneDB; from orthologs
- LOC100193015: listed by PlantPhoneDB; from orthologs

Receptor: A0A1D6JDF5